Organism: Solanum lycopersicum

Inferred computationally, by protein orthology, from the curated rice pathway; names of forms and residue numbers follow that pathway's proteins.

Steps (the source gives no order; links and order are inferred where one step's product is used by another):

Reaction 1: SnRK2 + ATP => phospho-SnRK2 + ADP
Reaction: ATP + Homologues of SnRK2-like → ADP + Homologues of phospho-SnRK2 like
Location: cytosol
Catalysed by: Homologues of SnRK2-like, protein kinase activity
Where:
  Homologues of SnRK2-like = any of LOC101251432, LOC101268620
  Homologues of phospho-SnRK2 like = any of phospho-Solyc02g090390.3 (LOC101251432), phospho-Solyc01g108280.3 (LOC101268620)
  phospho-Solyc02g090390.3 (LOC101251432): with phosphorylated residue
  phospho-Solyc01g108280.3 (LOC101268620): with phosphorylated residue
Next: step 3

Reaction 2: CPK6-like + 6 Ca++ -> activated CPK6-like
Reaction: 4 Ca2+ + Homologues of CPK6 like → Activated CPK6 like
Location: cytosol
Inhibitors (-): PP2C
Where:
  Homologues of CPK6 like = any of LOC101252935, LOC101258311
  Activated CPK6 like = complex of 4 Ca2+, Homologues of CPK6 like
  PP2C = any of Homologues of PP2C-30, Homologues of PP2C-like
  Homologues of PP2C-30 = any of LOC101248778, PP2C-2, LOC101244003
  Homologues of PP2C-like = any of PP2C-1, LOC101250718, LOC101265524, ABI2
Next: step 3

Reaction 3: SLAC1-like + ATP => phospho-SLAC1-like + ATP
Reaction: ATP [cytosol] + LOC101256903 [plasma membrane] → ADP [cytosol] + phospho-Solyc08g079770.3 (LOC101256903) [plasma membrane]
Catalysed by: Homologues of phospho-SnRK2 like [cytosol], protein kinase activity
Positive regulators: Activated CPK6 like [cytosol]
Where:
  phospho-Solyc08g079770.3 (LOC101256903): with phosphorylated residue

Reaction 4: PP2C and SAPK8 form an PP2C:SAPK8 complex
Reaction: PP2C + Homologues of SnRK2-like → PP2C:SnRK2 heterodimer
Location: cytosol
Where:
  PP2C:SnRK2 heterodimer = complex of PP2C, Homologues of SnRK2-like

Reaction 5: KAT1-like + ATP -> phospho-KAT1-like + ADP
Reaction: Homologues of KAT1 like [plasma membrane] + ATP [cytosol] → ADP [cytosol] + Homologues of phospho KAT1 like [plasma membrane]
Where:
  Homologues of KAT1 like = any of LOC101266436, LOC101246498
  Homologues of phospho KAT1 like = any of phospho-Solyc08g016500.3 (LOC101266436), phospho-Solyc02g070530.3 (LOC101246498)
  phospho-Solyc08g016500.3 (LOC101266436): with phosphorylated residue
  phospho-Solyc02g070530.3 (LOC101246498): with phosphorylated residue

Participating genes (14): ABI2, LOC101244003, LOC101246498, LOC101248778, LOC101250718, LOC101251432, LOC101252935, LOC101256903, LOC101258311, LOC101265524, LOC101266436, LOC101268620, PP2C-1, PP2C-2

Pathway: Abscisic acid (ABA) mediated signaling
Plant Reactome R-SLY-3899351; GO: abscisic acid-activated signaling pathway (GO:0009738)

Part of: ABA biosynthesis and mediated signaling; Response to Drought; HSFA7/ HSFA6B-regulatory network-induced by drought and ABA.; Response to salinity